GMP biosynthesis in Agromyces luteolus

Class: Purine metabolism. Proteins placed by automatic annotation (unreviewed entries).

Sub-pathway: GMP from XMP (L-Gln route)
Step 1 of 1: GMP synthase (glutamine-hydrolyzing) (EC 6.3.5.2). Genes: guaA (GLX25_10640, A0A7C9LF21)
  XMP + L-glutamine + ATP + H2O = GMP + L-glutamate + AMP + diphosphate + 2 H(+) [RHEA:11680]
